Organism: Thalassiosira oceanica. Proteins placed by automatic annotation (unreviewed entries).

Member. Genes: THAOC_29146 (K0RYE7)
  N(6)-methyl-AMP + H2O + H(+) = IMP + methylamine [RHEA:16001]
Other members. Genes: THAOC_32007 (K0R841), THAOC_02641 (K0TDY8)

Pathway: purine nucleoside salvage (purine metabolism) in Thalassiosira oceanica.
